A KEGG organism pathway
Organism: Spirillospora sp. NBC_01491 (Prokaryotes > Bacteria > Actinomycetota > Spirillospora)
Projected from a reference pathway through KEGG orthologs, so not all of it need apply to this organism.

## Reactions
* 2-Hydroxy-5-methyl-1-naphthoate => 2,7-Dihydroxy-5-methyl-1-naphthoate. 2-Hydroxy-5-methyl-1-naphthoate + 2 Reduced ferredoxin + 2 H+ + Oxygen <=> 2,7-Dihydroxy-5-methyl-1-naphthoate + 2 Oxidized ferredoxin + H2O (R10796, EC 1.14.15.31). Catalysed by 2-hydroxy-5-methyl-1-naphthoate 7-hydroxylase: OHA34_06895, OHA34_15100, OHA34_29020.
* (S)-beta-Tyrosyl-[pcp] => (S)-3-Chloro-beta-tyrosyl-[pcp]. (S)-beta-Tyrosyl-[pcp] + FADH2 + Cl- + Oxygen + H+ <=> (S)-3-Chloro-beta-tyrosyl-[pcp] + FAD + 2 H2O (R11368, EC 1.14.19.-). Catalysed by flavin reductase: OHA34_00420.
* 3-Hydroxy-6,7,8-trimethoxy-2-naphthoate <=> 3-Hydroxy-7,8-dimethoxy-6-isopropoxy-2-naphthoate (R11389). Catalysed by radical SAM C-methyltransferase: OHA34_37495, OHA34_37500.
* (R)-2-Aza-beta-tyrosyl-[pcp] => (R)-2-Aza-3-chloro-beta-tyrosyl-[pcp]. (R)-2-Aza-beta-tyrosyl-[pcp] + FADH2 + Cl- + Oxygen + H+ <=> (R)-2-Aza-3-chloro-beta-tyrosyl-[pcp] + FAD + 2 H2O (R11393, EC 1.14.19.-). Catalysed by flavin reductase: OHA34_00420.
* Malonyl-CoA => 3-Hydroxyhexadeca-4,6,8,10,12,14-hexaenoyl-[acp]. 8 Malonyl-CoA + 7 NADPH + 7 H+ + Acyl-carrier protein <=> 3-Hydroxyhexadeca-4,6,8,10,12,14-hexaenoyl-[acp] + 8 CoA + 8 CO2 + 6 H2O + 7 NADP+ (R11435). Catalysed by enediyne polyketide synthase: OHA34_00410, OHA34_03970.
* 3-Hydroxyhexadeca-4,6,8,10,12,14-hexaenoyl-[acp] => 1,3,5,7,9,11,13-Pentadecaheptaene. 3-Hydroxyhexadeca-4,6,8,10,12,14-hexaenoyl-[acp] <=> 1,3,5,7,9,11,13-Pentadecaheptaene + CO2 + Acyl-carrier protein (R11436). Catalysed by enediyne core biosynthesis thioesterase: OHA34_00415, OHA34_03965.

## Other genes on the map
* OHA34_11115: epoxide hydrolase [K21159]
* OHA34_15740: epoxide hydrolase [K21159]
* OHA34_17715: epoxide hydrolase 1 [K21159]
* OHA34_22225: epoxide hydrolase [K21159]
* OHA34_00385: DUF1702 family protein [K21161]
* OHA34_03985: DUF1702 family protein [K21161]
* OHA34_00400: CRTAC1 family protein [K21162]
* OHA34_03980: VCBS repeat-containing protein [K21162]
* OHA34_00405: enediyne biosynthesis protein [K21163]
* OHA34_03975: enediyne biosynthesis protein UnbU [K21163]
* OHA34_00425: cytochrome P450 [K21164]
* OHA34_04135: homocysteine S-methyltransferase family protein [K21169]
* OHA34_04180: 50S ribosomal protein L11 methyltransferase [K21170]
* OHA34_04145: cysteine desulfurase [K21171]
* OHA34_04130: class I SAM-dependent methyltransferase [K21172]
* OHA34_04140: PLP-dependent aspartate aminotransferase family protein [K21173]
* OHA34_04020: aminotransferase class V-fold PLP-dependent enzyme [K21174]

The pathway described above: Biosynthesis of enediyne antibiotics - Spirillospora sp. NBC_01491
KEGG pathway spiq01059
Class: Metabolism > Metabolism of terpenoids and polyketides
